Organism: Methylotuvimicrobium buryatense. Proteins placed by automatic annotation (unreviewed entries).

Other members. Genes: acpP (EQU24_10370, A0A4P9UMN4)

Pathway: KDO(2)-lipid A biosynthesis (glycolipid biosynthesis) in Methylotuvimicrobium buryatense.
